A KEGG organism pathway
Organism: Bordetella sp. H567 (Prokaryotes > Bacteria > Betaproteobacteria > Bordetella)
Derived from the reference map by orthology, which does not show that the pathway is active here.

[Reactions]
- Sulfate <=> Adenylyl sulfate. ATP + Sulfate <=> Diphosphate + Adenylyl sulfate (R00529, EC 2.7.7.4). Catalysed by sulfate adenylyltransferase subunit 1: AKI39_17030; sulfate adenylyltransferase subunit 2: AKI39_17035.
- Sulfite <=> Hydrogen sulfide. Hydrogen sulfide + 3 NADP+ + 3 H2O <=> Sulfite + 3 NADPH + 3 H+ (R00858, EC 1.8.1.2). Catalysed by sulfite reductase (NADPH) hemoprotein beta-component: AKI39_06510.
- 3-(Methylthio)propanoyl-CoA => 3-(Methylthio)acryloyl-CoA. 3-(Methylthio)propanoyl-CoA + Acceptor <=> 3-(Methylthio)acryloyl-CoA + Reduced acceptor (R11130, EC 1.3.99.41). Catalysed by 3-(methylsulfanyl)propanoyl-CoA dehydrogenase: AKI39_17070.
- L-Serine => O-Acetyl-L-serine. L-Serine + Acetyl-CoA <=> O-Acetyl-L-serine + CoA (R00586, EC 2.3.1.30). Catalysed by serine O-acetyltransferase: AKI39_07400.
- Sulfite => Sulfate. Sulfite + Oxygen + H2O <=> Sulfate + Hydrogen peroxide (R00533, EC 1.8.3.1). Catalysed by sulfite oxidase: AKI39_20750.
- Sulfite => Sulfate. Sulfite + Quinone + H2O <=> Sulfate + Hydroquinone (R11487, EC 1.8.5.6). Catalysed by sulfite dehydrogenase (quinone) subunit SoeA: AKI39_11590; sulfite dehydrogenase (quinone) subunit SoeB: AKI39_11595; sulfite dehydrogenase (quinone) subunit SoeC: AKI39_11600.
- Thiosulfate => Sulfite. Thiosulfate + Cyanide ion <=> Sulfite + Thiocyanate (R01931, EC 2.8.1.1). Catalysed by thiosulfate/3-mercaptopyruvate sulfurtransferase: AKI39_16610, AKI39_17200.
- L-Homoserine => O-Succinyl-L-homoserine. Succinyl-CoA + L-Homoserine <=> CoA + O-Succinyl-L-homoserine (R01777, EC 2.3.1.46). Catalysed by homoserine O-acetyltransferase/O-succinyltransferase: metX (AKI39_22170).

[Other genes on the map]
- AKI39_01420: thiosulfate transporter subunit [K02048]
- AKI39_17060: sulfate transporter subunit [K23163]
- AKI39_01415: sulfate/thiosulfate transporter subunit [K02046]
- AKI39_17055: sulfate transporter [K02046]
- cysW (AKI39_01410): sulfate/thiosulfate transporter permease subunit [K02047]
- AKI39_17045: sulfate ABC transporter ATP-binding protein [K02045; EC 7.3.2.3]
- AKI39_13600: taurine ABC transporter substrate-binding protein [K15551]
- AKI39_13610: taurine ABC transporter permease [K15552]
- AKI39_13605: nitrate ABC transporter ATP-binding protein [K10831; EC 7.6.2.7]
- AKI39_05985: ABC transporter substrate-binding protein [K15553]
- AKI39_13235: ABC transporter substrate-binding protein [K15553]
- AKI39_16760: myristoyl transferase [K15553]
- AKI39_16785: myristoyl transferase [K15553]
- AKI39_05995: ABC transporter permease [K15554]
- AKI39_13225: ABC transporter permease [K15554]
- AKI39_16770: ABC transporter permease [K15554]
- AKI39_05990: mannosyltransferase [K15555; EC 7.6.2.14]
- AKI39_13230: ATP-binding protein [K15555; EC 7.6.2.14]
- AKI39_16765: mannosyltransferase [K15555; EC 7.6.2.14]

This pathway is Sulfur metabolism - Bordetella sp. H567.
KEGG pathway boh00920
Class: Metabolism > Energy metabolism
